Organism: Sulfurospirillum deleyianum DSM 6946. Proteins placed by automatic annotation (unreviewed entries).

Sub-pathway: dimethylallyl diphosphate from (2E)-4-hydroxy-3-methylbutenyl diphosphate
Step 1 of 1: 4-hydroxy-3-methylbut-2-enyl diphosphate reductase (EC 1.17.7.4). Genes: ispH (Sdel_0612, D1B031)
  dimethylallyl diphosphate + 2 oxidized [2Fe-2S]-[ferredoxin] + H2O = (2E)-4-hydroxy-3-methylbut-2-enyl diphosphate + 2 reduced [2Fe-2S]-[ferredoxin] + 2 H(+) [RHEA:24825]
  isopentenyl diphosphate + 2 oxidized [2Fe-2S]-[ferredoxin] + H2O = (2E)-4-hydroxy-3-methylbut-2-enyl diphosphate + 2 reduced [2Fe-2S]-[ferredoxin] + 2 H(+) [RHEA:24488]

Pathway: dimethylallyl diphosphate biosynthesis (isoprenoid biosynthesis) in Sulfurospirillum deleyianum DSM 6946.
